Organism: Pseudozyma flocculosa. Proteins placed by automatic annotation (unreviewed entries).

Sub-pathway: nicotinate D-ribonucleotide from nicotinate
Step 1 of 1: nicotinate phosphoribosyltransferase (EC 6.3.4.21). Genes: PSFLO_06458 (A0A5C3FA54)
  5-phospho-alpha-D-ribose 1-diphosphate + nicotinate + ATP + H2O = nicotinate beta-D-ribonucleotide + ADP + phosphate + diphosphate [RHEA:36163]

Sub-pathway: quinolinate from L-kynurenine
Step 1 of 3: kynurenine 3-monooxygenase (EC 1.14.13.9). Genes: BNA4 (PSFLO_03269, A0A5C3EZU5)
  L-kynurenine + NADPH + O2 + H(+) = 3-hydroxy-L-kynurenine + NADP(+) + H2O [RHEA:20545]
Step 2 of 3: kynureninase (EC 3.7.1.3). Genes: BNA5 (PSFLO_05074, A0A5C3F509), BNA5 (PSFLO_07433, A0A5C3FCF3)
  3-hydroxy-L-kynurenine + H2O = 3-hydroxyanthranilate + L-alanine + H(+) [RHEA:25143]
  L-kynurenine + H2O = anthranilate + L-alanine + H(+) [RHEA:16813]
Step 3 of 3: 3-hydroxyanthranilate 3,4-dioxygenase (EC 1.13.11.6). Genes: BNA1 (PSFLO_05173, A0A5C3F5N5)
  3-hydroxyanthranilate + O2 = (2Z,4Z)-2-amino-3-carboxymuconate 6-semialdehyde [RHEA:17953]

Sub-pathway: nicotinate D-ribonucleotide from quinolinate
Step 1 of 1: nicotinate-nucleotide diphosphorylase (carboxylating) (EC 2.4.2.19). Genes: PSFLO_04513 (A0A5C3F3F4)
  nicotinate beta-D-ribonucleotide + CO2 + diphosphate = quinolinate + 5-phospho-alpha-D-ribose 1-diphosphate + 2 H(+) [RHEA:12733]

Sub-pathway: deamido-NAD(+) from nicotinate D-ribonucleotide
Step 1 of 1: nicotinate-nucleotide adenylyltransferase (EC 2.7.7.18); nicotinamide-nucleotide adenylyltransferase (EC 2.7.7.1). Genes: PSFLO_00619 (A0A5C3ESD0)
  nicotinate beta-D-ribonucleotide + ATP + H(+) = deamido-NAD(+) + diphosphate [RHEA:22860]
  beta-nicotinamide D-ribonucleotide + ATP + H(+) = diphosphate + NAD(+) [RHEA:21360]

Sub-pathway: NAD(+) from deamido-NAD(+) (L-Gln route)
Step 1 of 1: NAD(+) synthase (glutamine-hydrolyzing) (EC 6.3.5.1). Genes: PSFLO_02535 (A0A5C3EXS0)
  deamido-NAD(+) + L-glutamine + ATP + H2O = L-glutamate + AMP + diphosphate + NAD(+) + H(+) [RHEA:24384]

Pathway: NAD(+) biosynthesis (cofactor biosynthesis) in Pseudozyma flocculosa.
